Lipid metabolism > fatty acid metabolism > fatty acid degradation > auxiliary degradation activities > acyl-CoA thioesterase
Oryza sativa Japonica Group, MapMan bin assignment (MapMan store resource 541)

Identifier: 5.1.9.5.4
Parent bin: Lipid metabolism > fatty acid metabolism > fatty acid degradation > auxiliary degradation activities

Genes assigned to this bin (4):
- LOC107276276 (acyl-acyl carrier protein thioesterase ATL4, chloroplastic)
- LOC4336608 (acyl-acyl carrier protein thioesterase TE3, chloroplastic)
- LOC_Os04g46710
- LOC107275874 (acyl-acyl carrier protein thioesterase ATL4, chloroplastic)
